Streptomycin biosynthesis - Mycolicibacterium sarraceniae
KEGG pathway msar00521
Organism: Mycolicibacterium sarraceniae (Prokaryotes > Bacteria > Actinomycetota > Mycolicibacterium)
Derived from the reference map by orthology, which does not show that the pathway is active here.
Class: Metabolism > Biosynthesis of other secondary metabolites

Streptomycin is an aminocyclitol-aminoglycoside antibiotic produced by Streptomyces griseus. Streptomycin consists of aminocyclitol (streptidine), 6-deoxyhexose (streptose), and N-methyl-L-glucosamine moieties, which are formed by independent biosynthetic pathways. All of the moieties are derived from D-glucose. The streptidine moiety is synthesized via myo-inositol, which is then oxidized at C-1 and transaminated to give scyllo-inosamine. After phosphorylation, the compound is transamidinated by arginine. The same procedure is repeated at the C-3 position. The streptose moiety is made from D-glucose via a dTDP-glucose pathway. The exact biosynthetic route for the N-methyl-L-glucosamine moiety is unknown, though the biosynthetic gene cluster have been proposed.

dTDP-L-Rha biosynthesis, Glc-1P => dTDP-L-Rha (module M00793, complete in this genome):
Step 1: D-Glucose 1-phosphate => dTDP-glucose. dTTP + D-Glucose 1-phosphate <=> Diphosphate + dTDP-glucose (R02328, EC 2.7.7.24). Catalysed by glucose-1-phosphate thymidylyltransferase: rmlA (MSAR_20590), MSAR_29210.
Step 2: dTDP-glucose => dTDP-4-oxo-6-deoxy-D-glucose. dTDP-glucose <=> dTDP-4-oxo-6-deoxy-D-glucose + H2O (R06513, EC 4.2.1.46). Catalysed by dTDP-glucose 4,6-dehydratase: MSAR_29220.
Step 3: dTDP-4-oxo-6-deoxy-D-glucose <=> dTDP-4-dehydro-beta-L-rhamnose (R06514, EC 5.1.3.13). Catalysed by dTDP-4-dehydrorhamnose 3,5-epimerase/reductase: MSAR_29230.
Step 4: dTDP-4-dehydro-beta-L-rhamnose => dTDP-L-rhamnose. dTDP-L-rhamnose + NADP+ <=> dTDP-4-dehydro-beta-L-rhamnose + NADPH + H+ (R02777, EC 1.1.1.133). Catalysed by dTDP-4-dehydrorhamnose reductase: MSAR_04290; dTDP-4-dehydrorhamnose 3,5-epimerase/reductase: MSAR_29230.

Further reactions:
  D-Glucose 1-phosphate <=> D-Glucose 6-phosphate (R08639, EC 5.4.2.2). Catalysed by phosphoglucomutase: pgm (MSAR_01600).
  D-Glucose 6-phosphate <=> 1D-myo-Inositol 3-phosphate (R07324, EC 5.5.1.4). Catalysed by myo-inositol-1-phosphate synthase: MSAR_15350.
  1D-myo-Inositol 3-phosphate => myo-Inositol. 1D-myo-Inositol 3-phosphate + H2O <=> myo-Inositol + Orthophosphate (R01187, EC 3.1.3.25). Catalysed by myo-inositol-1(or 4)-monophosphatase: suhB (MSAR_33680), impA (MSAR_43360).
  D-Glucose => D-Glucose 6-phosphate. ATP + D-Glucose <=> ADP + D-Glucose 6-phosphate (R00299, EC 2.7.1.2). Catalysed by glucokinase: MSAR_25200.

Compounds on the reference map, across all species:
D-Glucose; D-Glucose 6-phosphate; D-Glucose 1-phosphate; myo-Inositol; Streptomycin; dTDP-4-dehydro-beta-L-rhamnose; 2,4,6/3,5-Pentahydroxycyclohexanone; dTDP-glucose; Streptidine 6-phosphate; Streptomycin 6-phosphate; 1-Amino-1-deoxy-scyllo-inositol; Dihydrostreptomycin 6-phosphate; 1-Amino-1-deoxy-scyllo-inositol 4-phosphate; 1-Guanidino-1-deoxy-scyllo-inositol 4-phosphate; 1D-1-Guanidino-3-amino-1,3-dideoxy-scyllo-inositol; dTDP-L-rhamnose; dTDP-L-dihydrostreptose; 1D-myo-Inositol 3-phosphate; 1-Guanidino-1-deoxy-scyllo-inositol; 1D-1-Guanidino-1-deoxy-3-dehydro-scyllo-inositol; O-(1->4)-alpha-L-Dihydrostreptosyl-streptidine 6-phosphate; NDP-N-methyl-L-glucosamine; N1-Amidinostreptamine 6-phosphate; dTDP-4-oxo-6-deoxy-D-glucose

Modules complete in this genome:
  dTDP-L-Rha biosynthesis, Glc-1P => dTDP-L-Rha (M00793)

Related pathways:
  Polyketide sugar unit biosynthesis
